Pyridoxal 5'-phosphate salvage in Nocardia yunnanensis

Class: Cofactor metabolism. Proteins placed by automatic annotation (unreviewed entries).

Sub-pathway: pyridoxal 5'-phosphate from pyridoxine 5'-phosphate
Step 1 of 1: pyridoxal 5'-phosphate synthase (EC 1.4.3.5). Genes: pdxH (D7D52_05385, A0A386Z873)
  pyridoxine 5'-phosphate + O2 = pyridoxal 5'-phosphate + H2O2 [RHEA:15149]
  pyridoxamine 5'-phosphate + O2 + H2O = pyridoxal 5'-phosphate + H2O2 + NH4(+) [RHEA:15817]
